Siroheme biosynthesis in Nocardioides psychrotolerans

Class: Porphyrin-containing compound metabolism. Proteins placed by automatic annotation (unreviewed entries).

Sub-pathway: sirohydrochlorin from precorrin-2
Step 1 of 1: precorrin-2 dehydrogenase (EC 1.3.1.76). Genes: SAMN05216561_11154 (A0A1I3JWH6)
  precorrin-2 + NAD(+) = sirohydrochlorin + NADH + 2 H(+) [RHEA:15613]
